Phosphatidylethanolamine biosynthesis in Candida albicans SC5314

Class: Phospholipid metabolism. Proteins placed by automatic annotation (unreviewed entries).

Sub-pathway: phosphatidylethanolamine from CDP-diacylglycerol
Step 1 of 2: CDP-diacylglycerol--serine O-phosphatidyltransferase (EC 2.7.8.8). Genes: CHO1 (CAALFM_C111240CA, A0A1D8PF32)
  a CDP-1,2-diacyl-sn-glycerol + L-serine = a 1,2-diacyl-sn-glycero-3-phospho-L-serine + CMP + H(+) [RHEA:16913]

Not placed at a step:
Other members. Genes: MUQ1 (CAALFM_C200260CA, A0A1D8PG14)
